Gut microbiome atlas model msp_0911: Arginine and proline metabolism
Organism: unclassified Clostridiales 4 (metagenomic species pangenome msp_0911)
15 reactions.
The model file names no subsystems; reactions are grouped by the subsystem or pathway that their identifiers have in BiGG, VMH, KEGG or MetaCyc, so a group may be only a fragment of its pathway.

1. L-Arginine carboxy-lyase (rxn00405), EC 4.1.1.19
   L-Arginine + H+ -> CO2 + Agmatine  (cytosol)

2. L-Proline:NAD+ 5-oxidoreductase (rxn00929), EC 1.5.1.2
   NAD + L-Proline <-> NADH + H+ + 1-Pyrroline-5-carboxylate  (cytosol)

3. L-Proline:NADP+ 5-oxidoreductase (rxn00931), EC 1.5.1.2
   NADP + L-Proline <-> NADPH + H+ + 1-Pyrroline-5-carboxylate  (cytosol)

4. N2-Acetyl-L-ornithine:2-oxoglutarate aminotransferase (rxn01637), EC 2.6.1.11
   2-Oxoglutarate + N-Acetylornithine <-> L-Glutamate + 2-Acetamido-5-oxopentanoate  (cytosol)

5. ATP:L-glutamate 5-phosphotransferase (rxn00179), EC 2.7.2.11
   ATP + L-Glutamate + H+ <-> ADP + L-Glutamyl 5-phosphate  (cytosol)

6. L-Glutamate-5-semialdehyde:NADP+ 5-oxidoreductase (phosphorylationg) (rxn02373), EC 1.2.1.41
   NADP + Phosphate + L-Glutamate5-semialdehyde <-> NADPH + L-Glutamyl 5-phosphate  (cytosol)

7. N2-Acetyl-L-ornithine:L-glutamate N-acetyltransferase (rxn01636), EC 2.3.1.35
   L-Glutamate + N-Acetylornithine <-> Ornithine + N-Acetyl-L-glutamate  (cytosol)

8. L-Ornithine carboxy-lyase (rxn00470), EC 4.1.1.17
   Ornithine + H+ -> CO2 + Putrescine  (cytosol)

9. Carbamoyl-phosphate:L-ornithine carbamoyltransferase (rxn01019), EC 2.1.3.3
   Ornithine + Carbamoylphosphate -> Phosphate + 2 H+ + Citrulline  (cytosol)

10. L-Arginine,NADPH:oxygen oxidoreductase (nitric-oxide-forming) (rxn14058), EC 1.14.13.39
   3 NADPH + 4 O2 + 2 L-Arginine + 3 H+ <-> 4 H2O + 3 NADP + 2 Citrulline + 2 NO  (cytosol)

11. ATP:N-acetyl-L-glutamate 5-phosphotransferase (rxn01917), EC 2.7.2.8
   ATP + H+ + N-Acetyl-L-glutamate <-> ADP + n-acetylglutamyl-phosphate  (cytosol)

12. N-Acetyl-L-glutamate-5-semialdehyde:NADP+ 5-oxidoreductase (rxn02465), EC 1.2.1.38
   NADP + Phosphate + 2-Acetamido-5-oxopentanoate <-> NADPH + n-acetylglutamyl-phosphate  (cytosol)

13. trans-4-Hydroxy-L-proline:NAD+ 5-oxidoreductase (rxn02356), EC 1.5.1.2, 1.5.1.12
   NAD + trans-4-Hydroxy-L-proline <-> NADH + H+ + 3-Hydroxy-L-1-pyrroline-5-carboxylate  (cytosol)

14. trans-4-Hydroxy-L-proline:NADP+ 5-oxidoreductase (rxn02358), EC 1.5.1.2, 1.5.1.12
   NADP + trans-4-Hydroxy-L-proline <-> NADPH + H+ + 3-Hydroxy-L-1-pyrroline-5-carboxylate  (cytosol)

15. rxn05124, EC 1.4.3.-
   H2O + O2 + gamma-L-Glutamylputrescine -> NH3 + H2O2 + gamma-glutamyl-gamma-butyraldehyde  (cytosol)